# Carbon fixation in photosynthetic organisms - Xanthomonas indica
KEGG pathway xin00710
Organism: Xanthomonas indica (Prokaryotes > Bacteria > other Gammaproteobacteria > Xanthomonas)
The steps and any description are KEGG's general ones. This genome's genes are matched to them by orthology.
Only part of this genome's gene assignments is listed here.
Class: Metabolism > Energy metabolism

Reductive pentose phosphate cycle (Calvin cycle) (module M00165, partly present):
Step 1: CO2 + D-Ribulose 1,5-bisphosphate => 3-Phospho-D-glycerate. Reaction R00024.
Step 2: 3-Phospho-D-glycerate => 3-Phospho-D-glyceroyl phosphate. Reaction R01512.
Step 3: 3-Phospho-D-glyceroyl phosphate => D-Glyceraldehyde 3-phosphate. D-Glyceraldehyde 3-phosphate + Orthophosphate + NAD+ <=> 3-Phospho-D-glyceroyl phosphate + NADH + H+ (R01061, EC 1.2.1.12). Catalysed by glyceraldehyde 3-phosphate dehydrogenase (phosphorylating): gap (Q7W82_18370).
Step 4: D-Glyceraldehyde 3-phosphate <=> Glycerone phosphate (R01015, EC 5.3.1.1). Catalysed by triosephosphate isomerase (TIM): tpiA (Q7W82_09910).
Step 5: D-Glyceraldehyde 3-phosphate + Glycerone phosphate => D-Fructose 1,6-bisphosphate. D-Fructose 1,6-bisphosphate <=> Glycerone phosphate + D-Glyceraldehyde 3-phosphate (R01068, EC 4.1.2.13). Catalysed by fructose-bisphosphate aldolase, class I: Q7W82_18325.
Step 6: D-Fructose 1,6-bisphosphate => D-Fructose 6-phosphate. Reaction R00762.
Step 7: D-Fructose 6-phosphate + D-Glyceraldehyde 3-phosphate <=> D-Erythrose 4-phosphate + D-Xylulose 5-phosphate (R01067, EC 2.2.1.1). Catalysed by transketolase: tkt (Q7W82_18495).
Step 8: D-Erythrose 4-phosphate + Glycerone phosphate => Sedoheptulose 1,7-bisphosphate. Sedoheptulose 1,7-bisphosphate <=> Glycerone phosphate + D-Erythrose 4-phosphate (R01829, EC 4.1.2.13). Catalysed by fructose-bisphosphate aldolase, class I: Q7W82_18325.
Step 9: From the product of step 7: D-Erythrose 4-phosphate + D-Fructose 6-phosphate => Sedoheptulose 7-phosphate + D-Glyceraldehyde 3-phosphate. Sedoheptulose 7-phosphate + D-Glyceraldehyde 3-phosphate <=> D-Erythrose 4-phosphate + D-Fructose 6-phosphate (R08575, EC 2.2.1.2). Catalysed by transaldolase: tal (Q7W82_07075).
Step 10: From the product of step 8: Sedoheptulose 1,7-bisphosphate => Sedoheptulose 7-phosphate. Reaction R01845.
Step 11: Sedoheptulose 7-phosphate + D-Glyceraldehyde 3-phosphate <=> D-Ribose 5-phosphate + D-Xylulose 5-phosphate (R01641, EC 2.2.1.1). Catalysed by transketolase: tkt.
Step 12: D-Ribose 5-phosphate <=> D-Ribulose 5-phosphate (R01056, EC 5.3.1.6). Catalysed by ribose 5-phosphate isomerase A: rpiA (Q7W82_18700); ribose 5-phosphate isomerase B: Q7W82_02670.
Step 13: From the product of step 11: D-Xylulose 5-phosphate => D-Ribulose 5-phosphate. D-Ribulose 5-phosphate <=> D-Xylulose 5-phosphate (R01529, EC 5.1.3.1). Catalysed by ribulose-phosphate 3-epimerase: rpe (Q7W82_04430).
Step 14: D-Ribulose 5-phosphate => D-Ribulose 1,5-bisphosphate. Reaction R01523.

C4-dicarboxylic acid cycle, NADP - malic enzyme type (module M00172, partly present):
Step 1: Phosphoenolpyruvate => Oxaloacetate. Orthophosphate + Oxaloacetate <=> H2O + Phosphoenolpyruvate + CO2 (R00345, EC 4.1.1.31). Catalysed by phosphoenolpyruvate carboxylase: ppc (Q7W82_06650).
Step 2: Oxaloacetate => (S)-Malate. Reaction R00343.
Step 3: (S)-Malate <=> Pyruvate + CO2. (S)-Malate + NADP+ <=> Pyruvate + CO2 + NADPH + H+ (R00216, EC 1.1.1.40). Catalysed by malate dehydrogenase (oxaloacetate-decarboxylating)(NADP+): Q7W82_19010.
Step 4: Pyruvate => Phosphoenolpyruvate. Reaction R00206.
